Organism: Punica granatum
Source: MapMan bin assignment (PLAZA 5.0)

Dihydroflavonol 4-reductase (2):
PGR083G1459, PGR083G2783

Anthocyanidin synthase (1):
PGR031G2793

Anthocyanidin reductase (1):
PGR004G2388

Leucoanthocyanidin reductase (2):
PGR102G2754, PGR119G1017

MapMan bin: Secondary metabolism > phenolics > flavonoid biosynthesis > anthocyanidins
Identifier: 9.2.2.10
Parent bin: Secondary metabolism > phenolics > flavonoid biosynthesis
Child terms with annotated genes: Secondary metabolism > phenolics > flavonoid biosynthesis > anthocyanidins > dihydroflavonol 4-reductase (2); Secondary metabolism > phenolics > flavonoid biosynthesis > anthocyanidins > anthocyanidin synthase (1); Secondary metabolism > phenolics > flavonoid biosynthesis > anthocyanidins > anthocyanidin reductase (1); Secondary metabolism > phenolics > flavonoid biosynthesis > anthocyanidins > leucoanthocyanidin reductase (2)
